A KEGG organism pathway
Organism: Enterobacter lignolyticus SCF1 (Prokaryotes > Bacteria > Enterobacteria > Pluralibacter)
Derived from the reference map by orthology, which does not show that the pathway is active here.

[Reactions]
2,5-Dichloro-carboxymethylenebut-2-en-4-olide => 2,5-Dichloro-4-oxohex-2-enedioate. 2,5-Dichloro-carboxymethylenebut-2-en-4-olide + H2O <=> 2,5-Dichloro-4-oxohex-2-enedioate (R06835, EC 3.1.1.45). Catalysed by carboxymethylenebutenolidase: Entcl_4206.
cis-2-Chloro-4-carboxymethylenebut-2-en-1,4-olide => 2-Chloromaleylacetate. cis-2-Chloro-4-carboxymethylenebut-2-en-1,4-olide + H2O <=> 2-Chloromaleylacetate (R05511, EC 3.1.1.45). Catalysed by carboxymethylenebutenolidase: Entcl_4206.
trans-4-Carboxymethylenebut-2-en-4-olide => 2-Maleylacetate. trans-4-Carboxymethylenebut-2-en-4-olide + H2O <=> 2-Maleylacetate (R06838, EC 3.1.1.45). Catalysed by carboxymethylenebutenolidase: Entcl_4206.
cis-4-Carboxymethylenebut-2-en-4-olide => 2-Maleylacetate. cis-4-Carboxymethylenebut-2-en-4-olide + H2O <=> 2-Maleylacetate (R03893, EC 3.1.1.45). Catalysed by carboxymethylenebutenolidase: Entcl_4206.
Protoanemonin => cis-Acetylacrylate. Protoanemonin + H2O <=> cis-Acetylacrylate (R05510, EC 3.1.1.45). Catalysed by carboxymethylenebutenolidase: Entcl_4206.
2,3,5-Trichlorodienelactone => 2,3,5-Trichloromaleylacetate. 2,3,5-Trichlorodienelactone + H2O <=> 2,3,5-Trichloromaleylacetate (R09136, EC 3.1.1.45). Catalysed by carboxymethylenebutenolidase: Entcl_4206.

[Compounds on the reference map, across all species]
CO2; Succinate; Catechol; Phenol; Glycolate; Hydroquinone; 2-Hydroxymuconate semialdehyde; Benzene; 4-Chlorophenol; 2-Maleylacetate; 4-Chlorocatechol; Pentachlorophenol; 2,4-Dichlorophenol; Benzene-1,2,4-triol; 3,5-Dichlorocatechol; Tetrachlorohydroquinone; 2-Chloro-cis,cis-muconate; 3-Chloro-cis,cis-muconate; 2,4-Dichlorophenoxyacetate; 2,4-Dichloro-cis,cis-muconate; cis-1,2-Dihydrobenzene-1,2-diol; cis-4-Carboxymethylenebut-2-en-4-olide; 2-Chloro-2,5-dihydro-5-oxofuran-2-acetate; cis-2-Chloro-4-carboxymethylenebut-2-en-1,4-olide; trans-2-Chloro-4-carboxymethylenebut-2-en-1,4-olide; 3-Chlorocatechol; 6-Chlorobenzene-1,2,4-triol; 2-Chloromaleylacetate; 1,2,4-Trichlorobenzene; gamma-Pentachlorocyclohexene; 1,3,4,6-Tetrachloro-1,4-cyclohexadiene; 2,4,5-Trichloro-2,5-cyclohexadiene-1-ol; 2,5-Dichloro-2,5-cyclohexadiene-1,4-diol; 2,5-Dichlorohydroquinone; Chlorohydroquinone; 2,5-Dichlorophenol; cis,cis-4-Hydroxymuconic semialdehyde; Chloroacetic acid; beta-1,2,3,4,5,6-Hexachlorocyclohexane; delta-3,4,5,6-Tetrachlorocyclohexene; Chlorobenzene; Lindane; 4-Chlorophenoxyacetate; 5-Chloro-2-hydroxymuconic semialdehyde; Protoanemonin; cis-Acetylacrylate; 1,4-Dichlorobenzene; 3,6-Dichloro-cis-1,2-dihydroxycyclohexa-3,5-diene; 3,6-Dichlorocatechol; 2,5-Dichloro-cis,cis-muconate; 2,6-Dichlorophenol; 2,6-Dichlorohydroquinone; 2,4,6-Trichlorophenol; 2,3,6-Trichlorohydroquinone; 2,4,5-Trichlorophenoxyacetic acid; 2,4,5-Trichlorophenol; 5-Chloro-1,2,4-trihydroxybenzene; 2-Hydroxy-1,4-benzoquinone; 5,6-Dichloro-1,3-cyclohexadiene; 3,4,6-Trichlorocatechol; 3,4,6-Trichloro-cis-1,2-dihydroxycyclohexa-3,5-diene; 2,3,5-Trichloro-cis,cis-muconate; 2,5-Dichloro-carboxymethylenebut-2-en-4-olide; 2,5-Dichloro-4-oxohex-2-enedioate; 2-Chloro-3-oxoadipate; 3-Chloro-cis-1,2-dihydroxycyclohexa-3,5-diene; trans-4-Carboxymethylenebut-2-en-4-olide; 2,4-Dichloroaniline; 4-Chloroaniline; beta-2,3,4,5,6-Pentachlorocyclohexanol; beta-2,3,5,6-Tetrachloro-1,4-cyclohexanediol; 3-Chloro-2-hydroxymuconic semialdehyde; 1,2,3,4-Tetrachlorobenzene; cis-Chlorobenzene dihydrodiol; Tetrachlorocatechol; Tetrachloro-cis,cis-muconate; 2,3,5-Trichlorodienelactone; 2,3,5-Trichloromaleylacetate; 2,4-Dichloro-3-oxoadipate; Chloranil; 2,6-Dichloro-p-benzoquinone; 2,5-Dichloro-p-benzoquinone; 5-Chloro-2-hydroxy-p-benzoquinone

Name of this pathway: Chlorocyclohexane and chlorobenzene degradation - Enterobacter lignolyticus SCF1
KEGG pathway esc00361
Class: Metabolism > Xenobiotics biodegradation and metabolism

[Related pathways]
Citrate cycle (TCA cycle); Benzoate degradation; Glyoxylate and dicarboxylate metabolism
